GDP-alpha-D-mannose biosynthesis in Okibacterium fritillariae

Class: Nucleotide-sugar biosynthesis. Proteins placed by automatic annotation (unreviewed entries).

Other members. Genes: SAMN06309945_2680 (A0A1T5KYG6)
